Redox homeostasis > ascorbate-based redox regulation > ascorbate metabolism > L-galactose biosynthesis pathway > GDP-D-mannose pyrophosphorylase (VTC1)
Zea mays, MapMan bin assignment (MapMan store resource 537)

Identifier: 10.5.8.1.3
Parent bin: Redox homeostasis > ascorbate-based redox regulation > ascorbate metabolism > L-galactose biosynthesis pathway

Genes assigned to this bin (3):
- LOC100274383 (Mannose-1-phosphate guanylyltransferase 1)
- LOC100274471 (uncharacterized LOC100274471)
- LOC103651012 (probable mannose-1-phosphate guanylyltransferase 3)
